Target: Dnajc6
Organism: Rattus norvegicus (translated from human by orthology)
Identifier: A0A8I6AMT9

Regulation collected from pathway and interaction resources:
Lrrk2 acts on Dnajc6 [PhosphoSite; PMID 29735704]
A0A0G2JSI8 regulates transcription of Dnajc6 [HTRIdb; PMID 20610535]
Foxp3 regulates transcription of Dnajc6 [HTRIdb; PMID 20554955]
Tal1 regulates transcription of Dnajc6 [PAZAR, ReMap, DoRothEA confidence B; PMID 21795385]